Organism: Micromonospora deserti. Proteins placed by automatic annotation (unreviewed entries).

Sub-pathway: IMP from 5-formamido-1-(5-phospho-D-ribosyl)imidazole-4-carboxamide
Step 1 of 1: IMP cyclohydrolase (EC 3.5.4.10); phosphoribosylaminoimidazolecarboxamide formyltransferase (EC 2.1.2.3). Genes: purH (C1I99_21215, A0A2W2C090)
  IMP + H2O = 5-formamido-1-(5-phospho-D-ribosyl)imidazole-4-carboxamide [RHEA:18445]
  (6R)-10-formyltetrahydrofolate + 5-amino-1-(5-phospho-beta-D-ribosyl)imidazole-4-carboxamide = 5-formamido-1-(5-phospho-D-ribosyl)imidazole-4-carboxamide + (6S)-5,6,7,8-tetrahydrofolate [RHEA:22192]

Sub-pathway: N(1)-(5-phospho-D-ribosyl)glycinamide from 5-phospho-alpha-D-ribose 1-diphosphate
Step 1 of 2: amidophosphoribosyltransferase (EC 2.4.2.14). Genes: purF (C1I99_09255, A0A2W2CM47)
  5-phospho-beta-D-ribosylamine + L-glutamate + diphosphate = 5-phospho-alpha-D-ribose 1-diphosphate + L-glutamine + H2O [RHEA:14905]
Step 2 of 2: phosphoribosylamine--glycine ligase (EC 6.3.4.13). Genes: purD (C1I99_16545, A0A2W2CZR3)
  5-phospho-beta-D-ribosylamine + glycine + ATP = N(1)-(5-phospho-beta-D-ribosyl)glycinamide + ADP + phosphate + H(+) [RHEA:17453]

Sub-pathway: N(2)-formyl-N(1)-(5-phospho-D-ribosyl)glycinamide from N(1)-(5-phospho-D-ribosyl)glycinamide (10-formyl THF route)
Step 1 of 1: phosphoribosylglycinamide formyltransferase 1 (EC 2.1.2.2). Genes: purN (C1I99_21220, A0A2W2C2Z2)
  N(1)-(5-phospho-beta-D-ribosyl)glycinamide + (6R)-10-formyltetrahydrofolate = N(2)-formyl-N(1)-(5-phospho-beta-D-ribosyl)glycinamide + (6S)-5,6,7,8-tetrahydrofolate + H(+) [RHEA:15053]

Sub-pathway: 5-amino-1-(5-phospho-D-ribosyl)imidazole from N(2)-formyl-N(1)-(5-phospho-D-ribosyl)glycinamide
Step 1 of 2: phosphoribosylformylglycinamidine synthase (EC 6.3.5.3). Genes: purL (C1I99_09235, A0A2W2DIG6), purS (C1I99_09225, A0A2W2DLH1)
  N(2)-formyl-N(1)-(5-phospho-beta-D-ribosyl)glycinamide + L-glutamine + ATP + H2O = 2-formamido-N(1)-(5-O-phospho-beta-D-ribosyl)acetamidine + L-glutamate + ADP + phosphate + H(+) [RHEA:17129]
Step 1 of 2: phosphoribosylformylglycinamidine synthase (EC 6.3.5.3); glutaminase (EC 3.5.1.2). Genes: purQ (C1I99_09230, A0A2W2D9K4)
  N(2)-formyl-N(1)-(5-phospho-beta-D-ribosyl)glycinamide + L-glutamine + ATP + H2O = 2-formamido-N(1)-(5-O-phospho-beta-D-ribosyl)acetamidine + L-glutamate + ADP + phosphate + H(+) [RHEA:17129]
  L-glutamine + H2O = L-glutamate + NH4(+) [RHEA:15889]
Step 2 of 2: phosphoribosylformylglycinamidine cyclo-ligase (EC 6.3.3.1). Genes: purM (C1I99_09260, A0A2W2CPT9)
  2-formamido-N(1)-(5-O-phospho-beta-D-ribosyl)acetamidine + ATP = 5-amino-1-(5-phospho-beta-D-ribosyl)imidazole + ADP + phosphate + H(+) [RHEA:23032]

Sub-pathway: 5-amino-1-(5-phospho-D-ribosyl)imidazole-4-carboxylate from 5-amino-1-(5-phospho-D-ribosyl)imidazole (N5-CAIR route)
Step 1 of 2: 5-(carboxyamino)imidazole ribonucleotide synthase (EC 6.3.4.18). Genes: purK (C1I99_30030, A0A2W2CXH8)
  5-amino-1-(5-phospho-beta-D-ribosyl)imidazole + hydrogencarbonate + ATP = 5-carboxyamino-1-(5-phospho-D-ribosyl)imidazole + ADP + phosphate + 2 H(+) [RHEA:19317]
Step 2 of 2: 5-(carboxyamino)imidazole ribonucleotide mutase (EC 5.4.99.18). Genes: purE (C1I99_30025, A0A2W2BFY3)
  5-carboxyamino-1-(5-phospho-D-ribosyl)imidazole + H(+) = 5-amino-1-(5-phospho-D-ribosyl)imidazole-4-carboxylate [RHEA:13193]

Sub-pathway: 5-amino-1-(5-phospho-D-ribosyl)imidazole-4-carboxamide from 5-amino-1-(5-phospho-D-ribosyl)imidazole-4-carboxylate
Step 2 of 2: adenylosuccinate lyase (EC 4.3.2.2). Genes: C1I99_16610 (A0A2W2DAR9)
  (2S)-2-[5-amino-1-(5-phospho-beta-D-ribosyl)imidazole-4-carboxamido]succinate = 5-amino-1-(5-phospho-beta-D-ribosyl)imidazole-4-carboxamide + fumarate [RHEA:23920]
  N(6)-(1,2-dicarboxyethyl)-AMP = fumarate + AMP [RHEA:16853]

Pathway: IMP biosynthesis via de novo pathway (purine metabolism) in Micromonospora deserti.
